# Galactose metabolism - Prionailurus viverrinus (fishing cat)
KEGG pathway pviv00052
Organism: Prionailurus viverrinus (fishing cat) (Eukaryotes > Animals > Mammals > Carnivora)
The steps and any description are KEGG's general ones. This genome's genes are matched to them by orthology.
Class: Metabolism > Carbohydrate metabolism

[Galactose degradation, Leloir pathway, galactose => alpha-D-glucose-1P (module M00632, complete in this genome)]
Step 1: D-Galactose <=> alpha-D-Galactose (R10619, EC 5.1.3.3). Catalysed by aldose 1-epimerase: GALM (125161507).
Step 2: alpha-D-Galactose => alpha-D-Galactose 1-phosphate. ATP + alpha-D-Galactose <=> ADP + alpha-D-Galactose 1-phosphate (R01092, EC 2.7.1.6). Catalysed by galactokinase: GALK1 (125151590).
Step 3: alpha-D-Galactose 1-phosphate + UDP-glucose <=> UDP-alpha-D-galactose + D-Glucose 1-phosphate. UDP-glucose + alpha-D-Galactose 1-phosphate <=> D-Glucose 1-phosphate + UDP-alpha-D-galactose (R00955, EC 2.7.7.12). Catalysed by UDPglucose--hexose-1-phosphate uridylyltransferase: GALT (125150320).
Step 4: UDP-alpha-D-galactose <=> UDP-glucose. UDP-glucose <=> UDP-alpha-D-galactose (R00291, EC 5.1.3.2). Catalysed by UDP-glucose 4-epimerase: GALE (125173654).

[Further reactions]
D-Galactose <=> Galactitol. D-Galactose + NADH + H+ <=> Galactitol + NAD+ (R01093, EC 1.1.1.21). Catalysed by aldehyde reductase: AKR1B1 (125156488).
D-Tagatose 6-phosphate <=> D-Tagatose 1,6-bisphosphate. D-Tagatose 6-phosphate + ATP <=> D-Tagatose 1,6-bisphosphate + ADP (R03236, EC 2.7.1.11). Catalysed by 6-phosphofructokinase 1: PFKL (125159098), PFKP (125159572), PFKM (125169658).
D-Tagatose 6-phosphate <=> D-Tagatose 1,6-bisphosphate. CTP + D-Tagatose 6-phosphate <=> CDP + D-Tagatose 1,6-bisphosphate (R03237, EC 2.7.1.11). Catalysed by 6-phosphofructokinase 1: PFKL, PFKP, PFKM.
D-Tagatose 6-phosphate <=> D-Tagatose 1,6-bisphosphate. UTP + D-Tagatose 6-phosphate <=> UDP + D-Tagatose 1,6-bisphosphate (R03238, EC 2.7.1.11). Catalysed by 6-phosphofructokinase 1: PFKL, PFKP, PFKM.
D-Tagatose 6-phosphate <=> D-Tagatose 1,6-bisphosphate. ITP + D-Tagatose 6-phosphate <=> IDP + D-Tagatose 1,6-bisphosphate (R03239, EC 2.7.1.11). Catalysed by 6-phosphofructokinase 1: PFKL, PFKP, PFKM.
D-Galactose <=> Galactitol. D-Galactose + NADPH + H+ <=> Galactitol + NADP+ (R01095, EC 1.1.1.21). Catalysed by aldehyde reductase: AKR1B1.
UDP-alpha-D-galactose => Lactose. UDP-alpha-D-galactose + D-Glucose <=> UDP + Lactose (R00503, EC 2.4.1.22). Catalysed by alpha-lactalbumin: LALBA (125169479); beta-1,4-galactosyltransferase 1: B4GALT1 (125150871); beta-1,4-galactosyltransferase 2: B4GALT2 (125173013).
Lactose => alpha-D-Glucose + D-Galactose. Lactose + H2O <=> alpha-D-Glucose + D-Galactose (R01678, EC 3.2.1.108, 3.2.1.23). Catalysed by lactase-phlorizin hydrolase: LCT (125173776); beta-galactosidase: GLB1 (125175468).
alpha-D-Glucose <=> alpha-D-Glucose 6-phosphate. ATP + alpha-D-Glucose <=> ADP + alpha-D-Glucose 6-phosphate (R01786, EC 2.7.1.1, 2.7.1.2). Catalysed by hexokinase: HK1 (125147781), HKDC1 (125147923), HK3 (125148831), HK2 (125162625); glucokinase: GCK (125153345).
alpha-D-Glucose 6-phosphate <=> alpha-D-Glucose. alpha-D-Glucose 6-phosphate + H2O <=> alpha-D-Glucose + Orthophosphate (R01788, EC 3.1.3.9). Catalysed by glucose-6-phosphatase: G6PC3 (125158417), G6PC1 (125158544), G6PC2 (125173828).
alpha-D-Galactosyl-(1->3)-1D-myo-inositol <=> D-Galactose + myo-Inositol. alpha-D-Galactosyl-(1->3)-1D-myo-inositol + H2O <=> myo-Inositol + D-Galactose (R01194, EC 3.2.1.22). Catalysed by alpha-galactosidase: GLA (125156917).
Raffinose => Sucrose. Raffinose + H2O <=> D-Galactose + Sucrose (R01103, EC 3.2.1.22). Catalysed by alpha-galactosidase: GLA.
Sucrose => D-Glucose + D-Fructose. Sucrose + H2O <=> D-Fructose + D-Glucose (R00801, EC 3.2.1.10, 3.2.1.20, 3.2.1.48). Catalysed by sucrase-isomaltase: SI (125175012); maltase-glucoamylase: MGAM (125151689), 125154018; lysosomal alpha-glucosidase: GAA (125151790); neutral alpha-glucosidase C: GANC (125167298).
Melibiose => D-Galactose + D-Glucose. Melibiose + H2O <=> D-Galactose + D-Glucose (R01101, EC 3.2.1.22). Catalysed by alpha-galactosidase: GLA.
Stachyose => D-Galactose + Raffinose. Stachyose + H2O <=> Raffinose + D-Galactose (R03634, EC 3.2.1.22). Catalysed by alpha-galactosidase: GLA.
D-Gal alpha 1->6D-Gal alpha 1->6D-Glucose => Melibiose + D-Galactose. D-Gal alpha 1->6D-Gal alpha 1->6D-Glucose + H2O <=> D-Galactose + Melibiose (R05549, EC 3.2.1.22). Catalysed by alpha-galactosidase: GLA.
D-Glucose 1-phosphate <=> UDP-glucose. UTP + D-Glucose 1-phosphate <=> Diphosphate + UDP-glucose (R00289, EC 2.7.7.9). Catalysed by UTP--glucose-1-phosphate uridylyltransferase: UGP2 (125161937).
D-Glucose 1-phosphate <=> alpha-D-Glucose 6-phosphate (R00959, EC 5.4.2.2). Catalysed by phosphoglucomutase: PGM1 (125173426); phosphoglucomutase / phosphopentomutase: PGM2 (125164028).
3-beta-D-Galactosyl-sn-glycerol <=> Glycerol + D-Galactose. 3-beta-D-Galactosyl-sn-glycerol + H2O <=> D-Galactose + Glycerol (R01104, EC 3.2.1.22). Catalysed by alpha-galactosidase: GLA.
Epimelibiose <=> D-Mannose + D-Galactose. Epimelibiose + H2O <=> D-Mannose + D-Galactose (R01329, EC 3.2.1.22). Catalysed by alpha-galactosidase: GLA.
Melibiitol <=> D-Sorbitol + D-Galactose. Melibiitol + H2O <=> D-Sorbitol + D-Galactose (R02926, EC 3.2.1.22). Catalysed by alpha-galactosidase: GLA.

[Modules complete in this genome]
Galactose degradation, Leloir pathway, galactose => alpha-D-glucose-1P (M00632)
UDP-Gal biosynthesis, Gal => UDP-Gal (M00554)
